N(7)-methylguanine-tRNA biosynthesis in Gopherus evgoodei

Class: tRNA modification. Proteins placed by automatic annotation (unreviewed entries).

Member: tRNA (guanine(46)-N(7))-methyltransferase (EC 2.1.1.33). Genes: METTL1 (A0A8C4W6Z4)
  guanosine(46) in tRNA + S-adenosyl-L-methionine = N(7)-methylguanosine(46) in tRNA + S-adenosyl-L-homocysteine [RHEA:42708]
Other members. Genes: WDR4 (A0A8C4VIB1)
